Pathway: Basal transcription factors - Fusarium pseudograminearum
KEGG pathway fpu03022
Organism: Fusarium pseudograminearum (Eukaryotes > Fungi > Ascomycetes > Sordariomycetes)
The steps and any description are KEGG's general ones. This genome's genes are matched to them by orthology.
Class: Genetic Information Processing > Transcription

[Genes]
* FPSE_04713: hypothetical protein [K03122]
* FPSE_07191: hypothetical protein [K03123]
* FPSE_04606: hypothetical protein [K03124]
* FPSE_05036: hypothetical protein [K03120]
* FPSE_10230: hypothetical protein [K23358; EC 2.3.1.48]
* FPSE_07938: hypothetical protein [K03128]
* FPSE_08607: hypothetical protein [K03132]
* FPSE_10210: hypothetical protein [K14649]
* FPSE_09052: hypothetical protein [K14650]
* FPSE_07003: hypothetical protein [K03134]
* FPSE_10948: hypothetical protein [K03130]
* FPSE_02928: hypothetical protein [K03126]
* FPSE_07089: hypothetical protein [K03131]
* FPSE_11641: hypothetical protein [K03133]
* FPSE_00128: hypothetical protein [K03140]
* FPSE_05805: hypothetical protein [K03135]
* FPSE_07283: hypothetical protein [K03127]
* FPSE_10512: hypothetical protein [K14651]
* FPSE_09120: hypothetical protein [K03136]
* FPSE_06029: hypothetical protein [K03137]
* FPSE_08723: hypothetical protein [K03138]
* FPSE_09074: hypothetical protein [K03139; EC 5.6.2.-]
* FPSE_04829: hypothetical protein [K03141]
* FPSE_02970: hypothetical protein [K03142]
* FPSE_09842: hypothetical protein [K03143]
* FPSE_09509: hypothetical protein [K03144]
* FPSE_01098: hypothetical protein [K10843; EC 5.6.2.4]
* FPSE_04815: hypothetical protein [K10844; EC 5.6.2.3]
* FPSE_03877: hypothetical protein [K10845]
* FPSE_09386: hypothetical protein [K02202; EC 2.7.11.22, 2.7.11.23]
* FPSE_06838: hypothetical protein [K10842]
* FPSE_00551: hypothetical protein [K06634]
